Clusters of the STRING functional association network
Organism: Enterobacter ludwigii

Mixed, incl. Extracellular space, and Sigma factor antagonist activity: GCA_900068845_04193, GCA_900068845_04194, GCA_900068845_04195, GCA_900068845_04196, GCA_900068845_04197
Mixed, incl. Histidine catabolic process, and Substrate binding domain of ABC-type glycine betaine transport system: GCA_900068845_00231, GCA_900068845_00232, GCA_900068845_00233, GCA_900068845_00234, GCA_900068845_00235, yehW, opuCC, opuCB, opuBA, proV, proW, proX, osmF, GCA_900068845_03641, GCA_900068845_03642, GCA_900068845_03643, GCA_900068845_03662, GCA_900068845_03663, GCA_900068845_03664, GCA_900068845_03665, GCA_900068845_03666, GCA_900068845_03667, GCA_900068845_03668, GCA_900068845_03996, GCA_900068845_03997, GCA_900068845_04723, GCA_900068845_04724
Mixed, incl. Histidine catabolic process, and Substrate binding domain of ABC-type glycine betaine transport system: yehW, opuCC, opuCB, opuBA, proV, proW, proX, osmF, GCA_900068845_03641, GCA_900068845_03642, GCA_900068845_03643, GCA_900068845_03662, GCA_900068845_03663, GCA_900068845_03664, GCA_900068845_03665, GCA_900068845_03666, GCA_900068845_03667, GCA_900068845_03668
Mixed, incl. Substrate binding domain of ABC-type glycine betaine transport system, and Glycine betaine transport: yehW, opuCC, opuCB, opuBA, osmF, GCA_900068845_03641, GCA_900068845_03642, GCA_900068845_03643
Histidine catabolic process, and Guanine metabolic process: GCA_900068845_03662, GCA_900068845_03663, GCA_900068845_03664, GCA_900068845_03665, GCA_900068845_03666, GCA_900068845_03667, GCA_900068845_03668
Mixed, incl. MarC family integral membrane protein, and Carboxymuconolactone decarboxylase family: GCA_900068845_00231, GCA_900068845_00232, GCA_900068845_00233, GCA_900068845_00234, GCA_900068845_00235
Mixed, incl. Amino acid permease, and Amine biosynthetic process: GCA_900068845_00099, GCA_900068845_01329, speA, speB, GCA_900068845_01349, GCA_900068845_02092, lysP, GCA_900068845_02329, yghZ, GCA_900068845_02331, ansP, GCA_900068845_02389, GCA_900068845_02521, GCA_900068845_02522, GCA_900068845_02704, GCA_900068845_02985, brnQ, proY, GCA_900068845_03656, GCA_900068845_03657, GCA_900068845_03660, GCA_900068845_04541
Mixed, incl. Polyamine biosynthetic process, and Amino acid permease: GCA_900068845_01329, speA, speB, GCA_900068845_01349, GCA_900068845_02329, yghZ, GCA_900068845_02331, ansP, GCA_900068845_02389, GCA_900068845_02704, GCA_900068845_02985, brnQ, proY, GCA_900068845_03656, GCA_900068845_03657, GCA_900068845_03660, GCA_900068845_04541
Mixed, incl. Amino acid permease, and Amine biosynthetic process: ansP, GCA_900068845_02389, GCA_900068845_02704, GCA_900068845_02985, brnQ, proY, GCA_900068845_03656, GCA_900068845_03657, GCA_900068845_03660, GCA_900068845_04541
Amino acid permease, and Amino acid permease: GCA_900068845_02704, GCA_900068845_02985, brnQ, proY, GCA_900068845_04541
Cell division site: GCA_900068845_00105, ftsL, ftsB, GCA_900068845_01718, GCA_900068845_02351
Amino acid permease, conserved site, and Porphyrin and chlorophyll metabolism: GCA_900068845_00099, GCA_900068845_02092, lysP, GCA_900068845_02521, GCA_900068845_02522
LysR substrate binding domain: GCA_900068845_00079, GCA_900068845_00214, GCA_900068845_00410, GCA_900068845_00426, GCA_900068845_00441, GCA_900068845_00447, GCA_900068845_00695, GCA_900068845_00697, aaeR, GCA_900068845_01180, GCA_900068845_01249, GCA_900068845_01256, GCA_900068845_01260, GCA_900068845_01262, GCA_900068845_01274, GCA_900068845_01275, GCA_900068845_01430, GCA_900068845_01448, GCA_900068845_01453, GCA_900068845_01459, GCA_900068845_01511, cysB, GCA_900068845_01971, nac, GCA_900068845_02089, yeiE, lrhA, GCA_900068845_02347, GCA_900068845_02720, GCA_900068845_02752, GCA_900068845_02767, GCA_900068845_02807, GCA_900068845_02846, GCA_900068845_02847, GCA_900068845_02848, GCA_900068845_02854, GCA_900068845_02923, GCA_900068845_02924, GCA_900068845_02943, GCA_900068845_02988, GCA_900068845_03194, GCA_900068845_03197, GCA_900068845_03229, ytbD, GCA_900068845_03290, GCA_900068845_03422, GCA_900068845_03429, GCA_900068845_03430, GCA_900068845_03658, GCA_900068845_04159, GCA_900068845_04265, GCA_900068845_04353, ilvY, GCA_900068845_04418, GCA_900068845_04433, GCA_900068845_04516, oxyR
LysR substrate binding domain: GCA_900068845_00079, GCA_900068845_00214, GCA_900068845_00410, GCA_900068845_00426, GCA_900068845_00441, GCA_900068845_00447, GCA_900068845_00695, GCA_900068845_00697, aaeR, GCA_900068845_01180, GCA_900068845_01249, GCA_900068845_01256, GCA_900068845_01260, GCA_900068845_01262, GCA_900068845_01274, GCA_900068845_01275, GCA_900068845_01430, GCA_900068845_01448, GCA_900068845_01453, GCA_900068845_01459, GCA_900068845_01511, cysB, GCA_900068845_01971, nac, GCA_900068845_02089, yeiE, lrhA, GCA_900068845_02347, GCA_900068845_02720, GCA_900068845_02752, GCA_900068845_02767, GCA_900068845_02807, GCA_900068845_02854, GCA_900068845_02943, GCA_900068845_02988, GCA_900068845_03194, GCA_900068845_03197, GCA_900068845_03290, GCA_900068845_03422, GCA_900068845_03658, GCA_900068845_04159, GCA_900068845_04265, GCA_900068845_04353, ilvY, GCA_900068845_04418, GCA_900068845_04433, GCA_900068845_04516, oxyR
LysR substrate binding domain: GCA_900068845_00079, GCA_900068845_00214, GCA_900068845_00410, GCA_900068845_00441, GCA_900068845_00447, aaeR, GCA_900068845_01249, GCA_900068845_01256, GCA_900068845_01260, GCA_900068845_01262, GCA_900068845_01274, GCA_900068845_01275, GCA_900068845_01430, GCA_900068845_01448, GCA_900068845_01453, GCA_900068845_01459, GCA_900068845_01511, cysB, GCA_900068845_01971, nac, GCA_900068845_02089, yeiE, lrhA, GCA_900068845_02347, GCA_900068845_02720, GCA_900068845_02752, GCA_900068845_02767, GCA_900068845_02807, GCA_900068845_02854, GCA_900068845_02943, GCA_900068845_02988, GCA_900068845_03194, GCA_900068845_03197, GCA_900068845_03422, GCA_900068845_03658, GCA_900068845_04159, GCA_900068845_04265, GCA_900068845_04353, GCA_900068845_04418, GCA_900068845_04433, GCA_900068845_04516, oxyR
LysR substrate binding domain: GCA_900068845_00079, GCA_900068845_00214, GCA_900068845_00410, GCA_900068845_00441, GCA_900068845_00447, GCA_900068845_01249, GCA_900068845_01256, GCA_900068845_01260, GCA_900068845_01262, GCA_900068845_01274, GCA_900068845_01275, GCA_900068845_01430, GCA_900068845_01453, GCA_900068845_01459, GCA_900068845_01511, cysB, GCA_900068845_01971, nac, GCA_900068845_02089, yeiE, lrhA, GCA_900068845_02347, GCA_900068845_02720, GCA_900068845_02752, GCA_900068845_02767, GCA_900068845_02854, GCA_900068845_02943, GCA_900068845_02988, GCA_900068845_03194, GCA_900068845_03197, GCA_900068845_03422, GCA_900068845_03658, GCA_900068845_04265, GCA_900068845_04353, GCA_900068845_04418, GCA_900068845_04516
LysR substrate binding domain: GCA_900068845_00214, GCA_900068845_00410, GCA_900068845_00441, GCA_900068845_00447, GCA_900068845_01256, GCA_900068845_01260, GCA_900068845_01262, GCA_900068845_01274, GCA_900068845_01275, GCA_900068845_01453, GCA_900068845_01459, GCA_900068845_01511, GCA_900068845_01971, nac, GCA_900068845_02089, yeiE, lrhA, GCA_900068845_02347, GCA_900068845_02720, GCA_900068845_02752, GCA_900068845_02943, GCA_900068845_02988, GCA_900068845_03194, GCA_900068845_03422, GCA_900068845_03658, GCA_900068845_04353, GCA_900068845_04418
LysR substrate binding domain: GCA_900068845_00214, GCA_900068845_00410, GCA_900068845_00441, GCA_900068845_00447, GCA_900068845_01256, GCA_900068845_01260, GCA_900068845_01262, GCA_900068845_01274, GCA_900068845_01275, GCA_900068845_01453, GCA_900068845_01459, GCA_900068845_01511, yeiE, lrhA, GCA_900068845_02943, GCA_900068845_03194, GCA_900068845_03422, GCA_900068845_03658, GCA_900068845_04418
LysR substrate binding domain: GCA_900068845_00214, GCA_900068845_00410, GCA_900068845_00447, GCA_900068845_01260, GCA_900068845_01262, GCA_900068845_01275, GCA_900068845_01459, GCA_900068845_01511, yeiE, GCA_900068845_03194, GCA_900068845_03422, GCA_900068845_04418
LysR substrate binding domain: GCA_900068845_00410, GCA_900068845_01275, GCA_900068845_01459, GCA_900068845_01511, GCA_900068845_03194
LysR, substrate-binding, and LysR substrate binding domain: GCA_900068845_01256, GCA_900068845_01274, lrhA, GCA_900068845_02943, GCA_900068845_03658
LysR substrate binding domain: GCA_900068845_02089, GCA_900068845_02347, GCA_900068845_02720, GCA_900068845_02752, GCA_900068845_02988
Mixed, incl. Protein lipoylation, and Beta-lactamase/transpeptidase-like: lipA, GCA_900068845_03499, ybeD, dacA, GCA_900068845_03502, mrdB, mrdA, rlmH, ybeB, GCA_900068845_03507, GCA_900068845_03508, GCA_900068845_03509
LysR substrate binding domain: GCA_900068845_00079, GCA_900068845_01249, cysB, GCA_900068845_02854, GCA_900068845_04516
LysR, substrate-binding, and LysR substrate binding domain: aaeR, GCA_900068845_01448, GCA_900068845_02807, GCA_900068845_04159, GCA_900068845_04433, oxyR
Beta-lactamase/transpeptidase-like, and Cell cycle protein: dacA, GCA_900068845_03502, mrdB, mrdA, rlmH
Mixed, incl. Aromatic amino acid transport, and Methylglyoxal catabolic process to lactate: GCA_900068845_02846, GCA_900068845_02847, GCA_900068845_02848, GCA_900068845_03429, GCA_900068845_03430
Pirin, and Catalytic LigB subunit of aromatic ring-opening dioxygenase: GCA_900068845_01097, GCA_900068845_01169, azoR, GCA_900068845_02721, GCA_900068845_04282
Programmed cell death, and YfaZ precursor: GCA_900068845_00473, GCA_900068845_00474, GCA_900068845_00475, GCA_900068845_00476, GCA_900068845_00477, mrp, GCA_900068845_02076, GCA_900068845_02077, maeA, sanA
Programmed cell death, and AAA domain: mrp, GCA_900068845_02076, GCA_900068845_02077, maeA, sanA
YfaZ precursor, and Programmed cell death: GCA_900068845_00473, GCA_900068845_00474, GCA_900068845_00475, GCA_900068845_00476, GCA_900068845_00477
Mixed, incl. Lipid-binding, and Beta-lactamase activity: GCA_900068845_00341, GCA_900068845_02176, GCA_900068845_02900, GCA_900068845_02901, GCA_900068845_02902
Mixed, incl. Steroid degradation, and Nitrotoluene catabolic process: GCA_900068845_03024, GCA_900068845_03025, GCA_900068845_03026, GCA_900068845_03027, GCA_900068845_03028, GCA_900068845_03029
Mostly uncharacterized, incl. Toxin-antitoxin complex, and Fumarase C C-terminus: GCA_900068845_00009, GCA_900068845_00345, GCA_900068845_00348, aspA, dcuA, GCA_900068845_00353, GCA_900068845_01877, GCA_900068845_01878, GCA_900068845_01879, GCA_900068845_01880, GCA_900068845_01881, GCA_900068845_02214, GCA_900068845_02215, GCA_900068845_02809, GCA_900068845_02810, GCA_900068845_02811, GCA_900068845_02812, GCA_900068845_02813, GCA_900068845_02814, GCA_900068845_02815
Mixed, incl. Toxin-antitoxin complex, and Cytochrome C biogenesis protein transmembrane region: GCA_900068845_01877, GCA_900068845_01878, GCA_900068845_01879, GCA_900068845_01880, GCA_900068845_01881, GCA_900068845_02809, GCA_900068845_02810, GCA_900068845_02811, GCA_900068845_02812, GCA_900068845_02813, GCA_900068845_02814, GCA_900068845_02815
Mixed, incl. Cytochrome C biogenesis protein transmembrane region, and AhpC/TSA family: GCA_900068845_02809, GCA_900068845_02810, GCA_900068845_02811, GCA_900068845_02812, GCA_900068845_02813
Mixed, incl. Fumarase C C-terminus, and C4-dicarboxylate transport: GCA_900068845_00345, GCA_900068845_00348, aspA, dcuA, GCA_900068845_00353
Mostly uncharacterized, incl. MGS-like domain, and DNA replication initiation: GCA_900068845_01264, GCA_900068845_01302, GCA_900068845_02339, GCA_900068845_02340, GCA_900068845_02434, GCA_900068845_02435, GCA_900068845_03379, yajG, GCA_900068845_03413, GCA_900068845_03414, GCA_900068845_03415, ybaN, mgsA, GCA_900068845_03802
Mixed, incl. DNA replication initiation, and Biosynthesis of ansamycins: GCA_900068845_02434, GCA_900068845_02435, GCA_900068845_03413, GCA_900068845_03414, GCA_900068845_03415, ybaN
Mostly uncharacterized, incl. Selenotransferase activity, and Mga helix-turn-helix domain: yjgA, pmbA, GCA_900068845_01086, GCA_900068845_01087, EcWSU1_00441, GCA_900068845_01089, EcWSU1_00443, EcWSU1_00444, GCA_900068845_01092, selA, EcWSU1_00447, GCA_900068845_01095
